Chemical carcinogenesis - DNA adducts - Mirounga angustirostris (Northern elephant seal)
KEGG pathway mano05204
Organism: Mirounga angustirostris (Northern elephant seal) (Eukaryotes > Animals > Mammals > Carnivora)
Derived from the reference map by orthology, which does not show that the pathway is active here.
Only part of this genome's gene assignments is listed here.
Class: Human Diseases > Cancer: overview

[Genes]
* 123847999: arylamine N-acetyltransferase [K00622; EC 2.3.1.5]
* 123838279: UDP-glucuronosyltransferase 1A1 isoform X1 [K00699; EC 2.4.1.17]
* 123841370: UDP-glucuronosyltransferase 2B31-like [K00699; EC 2.4.1.17]
* 123847624: UDP-glucuronosyltransferase 2A2 isoform X1 [K00699; EC 2.4.1.17]
* 123846334: microsomal epoxide hydrolase [K01253; EC 3.3.2.9]
* HPGDS (123848387): prostaglandin-H2 D-isomerase / glutathione transferase [K04097; EC 5.3.99.2, 2.5.1.18]
* 123862056: cytochrome P450 family 1 subfamily A1 [K07408; EC 1.14.14.1]
* 123862300: cytochrome P450 family 1 subfamily A2 [K07409; EC 1.14.14.1]
* 123850994: cytochrome P450 family 1 subfamily B1 [K07410; EC 1.14.14.1]
* 123841958: cytochrome P450 family 2 subfamily E1 [K07415; EC 1.14.14.-]
* PTGS2 (123845390): prostaglandin-endoperoxide synthase 2 [K11987; EC 1.14.99.1]
* 123835224: glutathione S-transferase kappa 1 [K13299; EC 2.5.1.18]
* HSD11B1L (123834201): corticosteroid 11-beta-dehydrogenase isozyme 1 [K15680; EC 1.1.1.146]
* HSD11B1 (123846085): corticosteroid 11-beta-dehydrogenase isozyme 1 [K15680; EC 1.1.1.146]
